Nucleotide Salvage Pathway in Sulfitobacter geojensis MM 124
Subsystem of EMBL GEMs Sulfitobacter geojensis MM 124, a genome-scale metabolic model of Sulfitobacter geojensis MM 124. It holds 97 reactions and 50 genes.
The model file names no subsystems; reactions are grouped by the subsystem or pathway that their identifiers have in BiGG, VMH, KEGG or MetaCyc, so a group may be only a fragment of its pathway.

- 2',3'-Cyclic UMP + H2O -> 3'-UMP + H+ in the periplasm. 2',3'-cyclic-nucleotide phosphodiesterase (UMP) (periplasm) (EC 3.1.4.16), encoded by Z947_RS0117505.
- 3'-UMP + H2O -> Phosphate + Uridine in the periplasm. 3'-nucleotidase (UMP) (periplasm) (EC 3.1.3.6), encoded by Z947_RS0117505.
- 2',3'-Cyclic CMP + H2O -> 3'-cmp + H+ in the periplasm. 2',3'-cyclic-nucleotide phosphodiesterase (CMP) (periplasm) (EC 3.1.4.16), encoded by Z947_RS0117505.
- 3'-cmp + H2O -> Cytidine + Phosphate in the periplasm. 3'-nucleotidase (CMP) (periplasm) (EC 3.1.3.6), encoded by Z947_RS0117505.
- 2',3'-Cyclic AMP + H2O -> 3'-AMP + H+ in the periplasm. 2',3'-cyclic-nucleotide phosphodiesterase (AMP) (periplasm) (EC 3.1.4.16), encoded by Z947_RS0117505.
- 3'-AMP + H2O -> Adenosine + Phosphate in the periplasm. 3'-nucleotidase (AMP) (periplasm) (EC 3.1.3.6), encoded by Z947_RS0117505.
- 2',3'-Cyclic GMP + H2O -> 3'-GMP + H+ in the periplasm. 2',3'-cyclic-nucleotide phosphodiesterase (GMP) (periplasm) (EC 3.1.4.16), encoded by Z947_RS0117505.
- 3'-GMP + H2O -> Guanosine + Phosphate in the periplasm. 3'-nucleotidase (GMP) (periplasm) (EC 3.1.3.6), encoded by Z947_RS0117505.
- AMP + ATP <-> 2 ADP in the cytosol. Adenylate kinase (EC 2.7.4.3), encoded by Z947_RS0119285.
- AMP + GTP <-> ADP + GDP in the cytosol. Adentylate kinase (GTP) (EC 2.7.4.4), encoded by Z947_RS0119285.
- ATP -> CAMP + Diphosphate in the cytosol. Adenylate cyclase (EC 4.6.1.1), encoded by Z947_RS0118330 or WP_037939747.1.
- CAMP + H2O -> AMP + H+ in the cytosol. 3',5'-cyclic-nucleotide phosphodiesterase (EC 3.1.4.53), encoded by Z947_RS0108045.
- AMP + H2O -> Adenine + Alpha-D-Ribose 5-phosphate in the cytosol. AMP nucleosidase (EC 3.2.2.4), encoded by Z947_RS0102755.
- Adenine + H+ + H2O -> Hypoxanthine + Ammonium in the cytosol. Adenine deaminase (EC 3.5.4.2), encoded by ade.
- H2O + Hypoxanthine + NAD+ -> H+ + NADH + Xanthine in the cytosol. Hypoxanthine dehydrogenase (EC 1.17.1.4), encoded by Z947_RS0111810 or (xdhB and xdhA).
- Phosphate + Xanthosine <-> Alpha-D-Ribose 1-phosphate + Xanthine in the cytosol. Purine-nucleoside phosphorylase (Xanthosine) (EC 2.4.2.1), encoded by deoD.
- Adenosine + Phosphate <-> Adenine + Alpha-D-Ribose 1-phosphate in the cytosol. Purine-nucleoside phosphorylase (Adenosine) (EC 2.4.2.1), encoded by deoD.
- Adenine + 5-Phospho-alpha-D-ribose 1-diphosphate -> AMP + Diphosphate in the cytosol. Adenine phosphoribosyltransferase (EC 2.4.2.8), encoded by Z947_RS0109330.
- Deoxyadenosine + Phosphate <-> 2-Deoxy-D-ribose 1-phosphate + Adenine in the cytosol. Purine-nucleoside phosphorylase (Deoxyadenosine) (EC 2.4.2.1), encoded by deoD.
- Deoxyuridine + Phosphate <-> 2-Deoxy-D-ribose 1-phosphate + Uracil in the cytosol. Deoxyuridine phosphorylase (EC 2.4.2.4), encoded by deoD or Z947_RS0118175.
- Deoxyguanosine + Phosphate <-> 2-Deoxy-D-ribose 1-phosphate + Guanine in the cytosol. Purine-nucleoside phosphorylase (Deoxyguanosine) (EC 2.4.2.4), encoded by deoD.
- Deoxyinosine + Phosphate <-> 2-Deoxy-D-ribose 1-phosphate + Hypoxanthine in the cytosol. Purine-nucleoside phosphorylase (Deoxyinosine) (EC 2.4.2.4), encoded by deoD.
- Phosphate + Thymidine <-> 2-Deoxy-D-ribose 1-phosphate + Thymine in the cytosol. Thymidine phosphorylase (EC 2.4.2.4), encoded by Z947_RS0118175.
- Hypoxanthine + 5-Phospho-alpha-D-ribose 1-diphosphate -> IMP + Diphosphate in the cytosol. Hypoxanthine phosphoribosyltransferase (Hypoxanthine) (EC 2.4.2.8), encoded by hpt or gpt.
- Inosine + Phosphate <-> Hypoxanthine + Alpha-D-Ribose 1-phosphate in the cytosol. Purine-nucleoside phosphorylase (Inosine) (EC 2.4.2.15), encoded by deoD.
- Guanosine + Phosphate <-> Guanine + Alpha-D-Ribose 1-phosphate in the cytosol. Purine-nucleoside phosphorylase (Guanosine) (EC 2.4.2.15), encoded by deoD.
- Guanine + H+ + H2O -> Ammonium + Xanthine in the cytosol. Guanine deaminase (EC 3.5.4.3), encoded by guaD.
- H2O + NAD+ + Xanthine -> H+ + NADH + Urate in the cytosol. Xanthine dehydrogenase (EC 1.17.1.4), encoded by Z947_RS0107160 or Z947_RS0111810 or (xdhB and xdhA).
- 5-Phospho-alpha-D-ribose 1-diphosphate + Xanthine -> Diphosphate + Xanthosine 5'-phosphate in the cytosol. Xanthine phosphoribosyltransferase (EC 2.4.2.8), encoded by gpt.
- H2O + Xanthosine 5'-phosphate -> Phosphate + Xanthosine in the cytosol. 5'-nucleotidase (XMP) (EC 3.1.3.5), encoded by Z947_RS0117505.
- H2O + Xanthosine -> D-Ribose + Xanthine in the cytosol. Xanthosine hydrolase (EC 3.2.2.1), encoded by Z947_RS0114115.
- Guanine + 5-Phospho-alpha-D-ribose 1-diphosphate -> GMP + Diphosphate in the cytosol. Guanine phosphoribosyltransferase (EC 2.4.2.8), encoded by hpt or gpt.
- ATP + GMP <-> ADP + GDP in the cytosol. Guanylate kinase (GMP:ATP) (EC 2.7.4.8), encoded by gmk.
- GMP + H2O -> Guanosine + Phosphate in the cytosol. 5'-nucleotidase (GMP) (EC 3.1.3.5), encoded by Z947_RS0117505.
- 5-Phospho-alpha-D-ribose 1-diphosphate + Uracil -> Diphosphate + UMP in the cytosol. Uracil phosphoribosyltransferase (EC 2.4.2.9), encoded by upp.
- H2O + UMP -> Phosphate + Uridine in the cytosol. 5'-nucleotidase (UMP) (EC 3.1.3.5), encoded by Z947_RS0117505.
- ATP + Uridine -> ADP + H+ + UMP in the cytosol. Uridine kinase  ATPUridine (EC 2.7.1.48), no gene assigned.
- ATP + UMP <-> ADP + UDP in the cytosol. UMP kinase (EC 2.7.4.4), encoded by pyrH or Z947_RS0117760.
- ATP + H+ + H2O -> ITP + Ammonium in the cytosol. ATP amine hydrolysis (spontaneous) (EC 3.5.4.18), spontaneous (no gene).
- AMP + ITP <-> ADP + IDP in the cytosol. Adentylate kinase (ITP), encoded by Z947_RS0119285.
- H2O + ITP -> H+ + IDP + Phosphate in the cytosol. Nucleoside-triphosphatase (ITP) (EC 3.6.1.5), encoded by WP_081781199.1.
- H2O + ITP -> H+ + IMP + Diphosphate in the cytosol. Nucleoside triphosphate pyrophosphorylase (itp) (EC 3.6.1.8), encoded by rdgB.
- Cytosine + H+ + H2O -> Ammonium + Uracil in the cytosol. Cytosine deaminase (EC 3.5.4.1), encoded by Z947_RS0116490.
- ATP + CMP <-> ADP + CDP in the cytosol. Cytidylate kinase (CMP) (EC 2.7.4.25), encoded by pyrH or Z947_RS0117760.
- ATP + CDP <-> ADP + CTP in the cytosol. Nucleoside-diphosphate kinase (ATP:CDP) (EC 2.7.4.6), encoded by ndk or Z947_RS0119285.
- CTP + H2O -> CDP + H+ + Phosphate in the cytosol. Nucleoside-triphosphatase (CTP) (EC 3.6.1.5), encoded by WP_081781199.1.
- CDP + Reduced thioredoxin -> DCDP + H2O + Oxidized thioredoxin in the cytosol. Ribonucleoside-diphosphate reductase (CDP) (EC 1.17.4.1), encoded by trxA or Z947_RS0104985 or Z947_RS0108280 or Z947_RS0114370.
- ATP + DCMP <-> ADP + DCDP in the cytosol. Cytidylate kinase (dCMP) (EC 2.7.4.25), encoded by pyrH or Z947_RS0117760.
- ATP + DCDP <-> ADP + DCTP in the cytosol. Nucleoside-diphosphate kinase (ATP:dCDP) (EC 2.7.4.6), encoded by ndk or Z947_RS0119285.
- DCTP + H2O -> DCMP + H+ + Diphosphate in the cytosol. Nucleoside triphosphate pyrophosphorylase (dctp) (EC 3.6.1.65), encoded by mutT or mazG.
- DCMP + H2O -> Deoxycytidine + Phosphate in the cytosol. 5'-nucleotidase (dCMP) (EC 3.1.3.89), encoded by Z947_RS0117505.
- Deoxycytidine + H+ + H2O -> Deoxyuridine + Ammonium in the cytosol. Deoxycytidine deaminase (EC 3.5.4.5), encoded by Z947_RS0118180.
- ATP + Deoxyuridine -> ADP + DUMP + H+ in the cytosol. Deoxyuridine kinase (ATP:Deoxyuridine) (EC 2.7.1.21), encoded by Z947_RS0118260.
- DUMP + H2O -> Deoxyuridine + Phosphate in the cytosol. 5'-nucleotidase (dUMP) (EC 3.1.3.89), encoded by Z947_RS0117505.
- DUMP + 5,10-Methylenetetrahydrofolate -> 7,8-Dihydrofolate + DTMP in the cytosol. Thymidylate synthase (EC 2.1.1.45), encoded by Z947_RS0102250.
- ATP + DTMP <-> ADP + DTDP in the cytosol. DTMP kinase (EC 2.7.4.9), encoded by tmk.
- ATP + DTDP <-> ADP + DTTP in the cytosol. Nucleoside-diphosphate kinase (ATP:dTDP) (EC 2.7.4.6), encoded by ndk or Z947_RS0119285.
- DTTP + H2O -> DTMP + H+ + Diphosphate in the cytosol. Nucleoside triphosphate pyrophosphorylase (dttp) (EC 3.6.1.19), encoded by mazG.
- DTMP + H2O -> Phosphate + Thymidine in the cytosol. 5'-nucleotidase (dTMP) (EC 3.1.3.89), encoded by Z947_RS0117505.
- ATP + Thymidine -> ADP + DTMP + H+ in the cytosol. Thymidine kinase (ATP:thymidine) (EC 2.7.1.21), encoded by Z947_RS0118260.
- ATP + DUMP <-> ADP + DUDP in the cytosol. Uridylate kinase (dUMP) (EC 2.7.4.9), encoded by pyrH or Z947_RS0117760.
- ATP + DUDP <-> ADP + DUTP in the cytosol. Nucleoside-diphosphate kinase (ATP:dUDP) (EC 2.7.4.6), encoded by ndk or Z947_RS0119285.
- DUTP + H2O -> DUMP + H+ + Diphosphate in the cytosol. DUTP diphosphatase (EC 3.6.1.23), encoded by dut.
- CTP + H2O -> CMP + H+ + Diphosphate in the cytosol. Nucleoside triphosphate pyrophosphorylase (ctp) (EC 3.6.1.8), encoded by mutT or mazG.
- 2 GTP -> 2 Diphosphate + Cyclic diguanosine monophosphate in the cytosol. Diguanylate cyclase, encoded by Z947_RS0101185 or Z947_RS0101190 or Z947_RS0103600 or Z947_RS0113845 or Z947_RS0115850 or Z947_RS0118390 or Z947_RS0119180 or WP_037939243.1.
- GTP + H+ + H2O -> Ammonium + XTP in the cytosol. GTP amine hydrolysis (spontaneous), spontaneous (no gene).
- H2O + XTP -> H+ + Diphosphate + Xanthosine 5'-phosphate in the cytosol. Nucleoside triphosphate pyrophosphorylase (xtp) (EC 3.6.1.66), encoded by rdgB.
- H2O + 5-Phosphoguanylyl(3->5)guanosine -> 2 GMP + H+ in the cytosol. Linear diguanylate phosphodiesterase, no gene assigned.
- ATP + GDP <-> ADP + GTP in the cytosol. Nucleoside-diphosphate kinase (ATP:GDP) (EC 2.7.4.6), encoded by ndk or Z947_RS0119285.
- ATP + UDP <-> ADP + UTP in the cytosol. Nucleoside-diphosphate kinase (ATP:UDP) (EC 2.7.4.6), encoded by ndk or Z947_RS0119285.
- H2O + UTP -> H+ + Diphosphate + UMP in the cytosol. Nucleoside triphosphate pyrophosphorylase (utp) (EC 3.6.1.8), encoded by mazG.
- ATP + H+ + Nicotinate D-ribonucleotide <-> Deamino-NAD+ + Diphosphate in the cytosol. Nicotinate-nucleotide adenylyltransferase (EC 2.7.7.18), encoded by WP_081781186.1.
- CMP + H2O -> Cytidine + Phosphate in the cytosol. 5'-nucleotidase (CMP) (EC 3.1.3.91), encoded by Z947_RS0117505.
- Cytidine + H+ + H2O -> Ammonium + Uridine in the cytosol. Cytidine deaminase (EC 3.5.4.5), encoded by Z947_RS0118180.
- AMP + H2O -> Adenosine + Phosphate in the cytosol. 5'-nucleotidase (AMP) (EC 3.1.3.5), encoded by Z947_RS0117505.
- Adenosine + H+ + H2O -> Inosine + Ammonium in the cytosol. Adenosine deaminase (EC 3.5.4.4), encoded by Z947_RS0116420.
- H2O + Inosine -> Hypoxanthine + D-Ribose in the cytosol. Inosine hydrolase (EC 3.2.2.8), encoded by Z947_RS0114115.
- Adenosine + ATP -> ADP + AMP + H+ in the cytosol. Adenosine kinase (EC 2.7.1.74), encoded by Z947_RS0119285 or Z947_RS0120155.
- GTP + H2O -> GDP + H+ + Phosphate in the cytosol. Nucleoside-triphosphatase (GTP) (EC 3.6.5.6), encoded by WP_081781199.1.
- GTP + H2O -> GMP + H+ + Diphosphate in the cytosol. Nucleoside triphosphate pyrophosphorylase (gtp) (EC 3.6.1.8), encoded by mutT or mazG.
- ATP + H2O -> AMP + H+ + Diphosphate in the cytosol. Nucleoside triphosphate pyrophosphorylase (atp) (EC 3.6.1.8), encoded by mazG.
- ADP + Reduced thioredoxin -> DADP + H2O + Oxidized thioredoxin in the cytosol. Ribonucleoside-diphosphate reductase (ADP) (EC 1.17.4.1), encoded by trxA or Z947_RS0104985 or Z947_RS0108280 or Z947_RS0114370.
- ATP + DAMP <-> ADP + DADP in the cytosol. Deoxyadenylate kinase (EC 2.7.4.3), encoded by Z947_RS0103620 or Z947_RS0119285.
- ATP + DADP <-> ADP + DATP in the cytosol. Nucleoside-diphosphate kinase (ATP:dADP) (EC 2.7.4.6), encoded by ndk or Z947_RS0119285.
- DATP + H+ + H2O -> DITP + Ammonium in the cytosol. DATP amine hydrolysis (spontaneous), spontaneous (no gene).
- DITP + H2O -> DIMP + H+ + Diphosphate in the cytosol. Nucleoside triphosphate pyrophosphorylase (ditp) (EC 3.6.1.66), encoded by rdgB.
- DIMP + H2O -> Deoxyinosine + Phosphate in the cytosol. 5'-nucleotidase (dIMP), no gene assigned.
- DATP + H2O -> DAMP + H+ + Diphosphate in the cytosol. Nucleoside triphosphate pyrophosphorylase (datp) (EC 3.6.1.19), encoded by mazG.
- DAMP + H2O -> Deoxyadenosine + Phosphate in the cytosol. 5'-nucleotidase (dAMP) (EC 3.1.3.89), encoded by Z947_RS0117505.
- GDP + Reduced thioredoxin -> DGDP + H2O + Oxidized thioredoxin in the cytosol. Ribonucleoside-diphosphate reductase (GDP) (EC 1.17.4.1), encoded by trxA or Z947_RS0104985 or Z947_RS0108280 or Z947_RS0114370.
- ATP + DGMP <-> ADP + DGDP in the cytosol. Deoxyguanylate kinase (dGMP:ATP) (EC 2.7.4.8), encoded by gmk.
- ATP + DGDP <-> ADP + DGTP in the cytosol. Nucleoside-diphosphate kinase (ATP:dGDP) (EC 2.7.4.6), encoded by ndk or Z947_RS0119285.
- DGTP + H2O -> DGMP + H+ + Diphosphate in the cytosol. Nucleoside triphosphate pyrophosphorylase (dgtp) (EC 3.6.1.19), encoded by mutT or mazG.
- DGMP + H2O -> Deoxyguanosine + Phosphate in the cytosol. 5'-nucleotidase (dGMP) (EC 3.1.3.89), encoded by Z947_RS0117505.
- DGTP + H2O -> Deoxyguanosine + Inorganic triphosphate in the cytosol. Nucleoside triphosphate tripolyhydrolase (EC 3.1.5.1), encoded by Z947_RS0114275.
- Reduced thioredoxin + UDP -> DUDP + H2O + Oxidized thioredoxin in the cytosol. Ribonucleoside-diphosphate reductase (UDP) (EC 1.17.4.1), encoded by trxA or Z947_RS0104985 or Z947_RS0108280 or Z947_RS0114370.
- GTP + Flavodoxin (reduced) - obsolete -> DGTP + H2O + Flavodoxin (oxidized) - obsolete in the cytosol. Ribonucleoside-triphosphate reductase (GTP) (flavodoxin), no gene assigned.

Genes: Z947_RS0117505, Z947_RS0116420, ade, Z947_RS0119285, Z947_RS0118330, WP_037939747.1, Z947_RS0120155, Z947_RS0109330, Z947_RS0102755, Z947_RS0116490, Z947_RS0118180, pyrH, Z947_RS0117760, Z947_RS0103620, gmk, Z947_RS0101185, Z947_RS0101190, Z947_RS0103600, Z947_RS0113845, Z947_RS0115850, Z947_RS0118390, Z947_RS0119180, WP_037939243.1, tmk, Z947_RS0118260, deoD, Z947_RS0118175, dut, guaD, hpt, gpt, Z947_RS0111810, xdhB, xdhA, Z947_RS0114115, ndk, WP_081781186.1, WP_081781199.1, mutT, mazG, rdgB, Z947_RS0114275, Z947_RS0108045, trxA, Z947_RS0104985, Z947_RS0108280, Z947_RS0114370, Z947_RS0102250, upp, Z947_RS0107160